AGORA2 Bacillus pumilus SAFR 032: Pyrimidine synthesis
Organism: Bacillus pumilus SAFR 032
23 reactions and 19 genes.

1. Carbamoyl-Phosphate Synthase (Glutamine-Hydrolysing) (CBPS), EC 6.3.5.5
   2 ATP + L-glutamine + H2O + Bicarbonate → 2 ADP + Carbamoyl phosphate + L-glutamate + 2 H+ + phosphate  (cytosol)
   Genes: (BPUM_RS05390 or carB [BPUM_RS07320]) and (BPUM_RS05385 or BPUM_RS07315)

2. aspartate carbamoyltransferase (ASPCT), EC 2.1.3.2
   L-aspartate + Carbamoyl phosphate → N-Carbamoyl-L-aspartate + H+ + phosphate  (cytosol)
   Genes: BPUM_RS07305 or BPUM_RS07305 [WP_012009894.1]

3. Dihydroorotase (DHORTS), EC 3.5.2.3
   (S)-dihydroorotate + H2O ⇌ N-Carbamoyl-L-aspartate + H+  (cytosol)
   Genes: BPUM_RS07310 or BPUM_RS07310 [WP_012009895.1]

4. CTP Synthase (Glutamine) (CTPS2), EC 6.3.4.2
   ATP + L-glutamine + H2O + UTP → ADP + CTP + L-glutamate + 2 H+ + phosphate  (cytosol)
   Genes: pyrG [BPUM_RS16665] or (BPUM_RS12820 or BPUM_RS12820 [WP_003216486.1])

5. dihydoorotic acid dehydrogenase (quinone8) (DHORD2), EC 1.3.5.2
   (S)-dihydroorotate + Ubiquinone-8 → Orotate + Ubiquinol-8  (cytosol)
   Genes: (BPUM_RS07325 and BPUM_RS07330) or (BPUM_RS07325 [WP_012009898.1] or BPUM_RS07330 [WP_012009899.1])

6. Orotidine-5-phosphate pyrophosphate phosphoribosyltransferase (OROTPT), EC 2.4.2.10
   Orotate + 5-Phospho-alpha-D-ribose 1-diphosphate → Orotidine 5-phosphate + Diphosphate  (cytosol)
   Genes: (pyrE [BPUM_RS07340] or pyrE [WP_012009901.1]) or (purF [BPUM_RS03155] or purF [WP_012009144.1])

7. Orotidine-5-Phosphate Decarboxylase (OMPDC), EC 4.1.1.23
   H+ + Orotidine 5-phosphate → CO2 + UMP  (cytosol)
   Genes: pyrF [WP_012009900.1] or pyrF [BPUM_RS07335]

8. dihydroorotic acid (menaquinone-8) (DHORD5), EC 1.3.5.2
   (S)-dihydroorotate + Menaquinone 8 → Menaquinol 8 + Orotate  (cytosol)
   Genes: (BPUM_RS07325 and BPUM_RS07330) or (BPUM_RS07325 [WP_012009898.1] or BPUM_RS07330 [WP_012009899.1])

9. Uridine Kinase (ATP:Uridine) (URIK1), EC 2.7.1.213, 2.7.1.48
   ATP + Uridine → ADP + H+ + UMP  (cytosol)
   Genes: udk [BPUM_RS11805] or udk [WP_012010707.1]

10. cytidine kinase (dCTP:Cytidine) (URIK10), EC 2.7.1.48
   Cytidine + dCTP → CMP + dCDP + H+  (cytosol)
   Genes: udk [BPUM_RS11805]

11. cytidine kinase (dUTP:Cytidine) (URIK11), EC 2.7.1.48
   Cytidine + dUTP → CMP + dUDP + H+  (cytosol)
   Genes: udk [BPUM_RS11805]

12. cytidine kinase (dATP:Cytidine) (URIK12), EC 2.7.1.48
   Cytidine + dATP → CMP + dADP + H+  (cytosol)
   Genes: udk [BPUM_RS11805]

13. cytidine kinase (dGTP:Cytidine) (URIK13), EC 2.7.1.48
   Cytidine + dGTP → CMP + dGDP + H+  (cytosol)
   Genes: udk [BPUM_RS11805]

14. cytidine kinase (dTTP:Cytidine) (URIK14), EC 2.7.1.48
   Cytidine + dTTP → CMP + dTDP + H+  (cytosol)
   Genes: udk [BPUM_RS11805]

15. uridine kinase (GTP:Uridine) (URIK2), EC 2.7.1.48
   GTP + Uridine → GDP + H+ + UMP  (cytosol)
   Genes: udk [BPUM_RS11805] or udk [WP_012010707.1]

16. uridine kinase (ITP:Uridine) (URIK3), EC 2.7.1.48
   ITP(3-) + Uridine → H+ + IDP(3-) + UMP  (cytosol)
   Genes: udk [BPUM_RS11805] or udk [WP_012010707.1]

17. uridine kinase (UTP:Uridine) (URIK4), EC 2.7.1.48
   Uridine + UTP → H+ + UDP + UMP  (cytosol)
   Genes: udk [BPUM_RS11805]

18. uridine kinase (dCTP:Uridine) (URIK5), EC 2.7.1.48
   dCTP + Uridine → dCDP + H+ + UMP  (cytosol)
   Genes: udk [BPUM_RS11805]

19. uridine kinase (dUTP:Uridine) (URIK6), EC 2.7.1.48
   dUTP + Uridine → dUDP + H+ + UMP  (cytosol)
   Genes: udk [BPUM_RS11805]

20. uridine kinase (dATP:Uridine) (URIK7), EC 2.7.1.48
   dATP + Uridine → dADP + H+ + UMP  (cytosol)
   Genes: udk [BPUM_RS11805]

21. uridine kinase (dGTP:Uridine) (URIK8), EC 2.7.1.48
   dGTP + Uridine → dGDP + H+ + UMP  (cytosol)
   Genes: udk [BPUM_RS11805]

22. uridine kinase (dTTP:Uridine) (URIK9), EC 2.7.1.48
   dTTP + Uridine → dTDP + H+ + UMP  (cytosol)
   Genes: udk [BPUM_RS11805]

23. yUMP synthetase (YUMPS), EC 4.2.1.70
   alpha-D-Ribose 5-phosphate + uracil ⇌ H2O + Pseudouridine 5-phosphate  (cytosol)
   Genes: (truB [BPUM_RS07910] and truA [BPUM_RS00840]) or (BPUM_RS07285 and unknown genes and BPUM_RS13170 and rluB [BPUM_RS10270])

Genes: BPUM_RS07305, BPUM_RS05390, carB, BPUM_RS05385, BPUM_RS07315, pyrG, BPUM_RS12820, BPUM_RS07325, BPUM_RS07330, BPUM_RS07310, pyrF, pyrE, purF, udk, truB, truA, BPUM_RS07285, BPUM_RS13170, rluB